# Lipoic acid metabolism - Flagellimonas aurea
KEGG pathway faw00785
Organism: Flagellimonas aurea (Prokaryotes > Bacteria > Bacteroidota > Flagellimonas)
Projected from a reference pathway through KEGG orthologs, so not all of it need apply to this organism.
Only part of this genome's gene assignments is listed here.
Class: Metabolism > Metabolism of cofactors and vitamins

[Lipoic acid biosynthesis, plants and bacteria, octanoyl-ACP => dihydrolipoyl-E2/H (module M00881, complete in this genome)]
1) Octanoyl-[acp] => [Lipoyl-carrier protein E2]-N6-octanoyl-L-lysine. Octanoyl-[acp] + Lipoyl-carrier protein E2 <=> [Lipoyl-carrier protein E2]-N6-octanoyl-L-lysine + Acyl-carrier protein (R12427, EC 2.3.1.181). Catalysed by lipoyl(octanoyl) transferase: lipB (ABWH94_06850).
2) [Lipoyl-carrier protein E2]-N6-octanoyl-L-lysine => Enzyme N6-(dihydrolipoyl)lysine. [Lipoyl-carrier protein E2]-N6-octanoyl-L-lysine + [Fe-S] cluster scaffold protein carrying a [4Fe-4S]2+ cluster + 2 S-Adenosyl-L-methionine + 2 Reduced [2Fe-2S] ferredoxin + 8 H+ <=> Enzyme N6-(dihydrolipoyl)lysine + [Fe-S] cluster scaffold protein + 2 Hydrogen sulfide + 4 Fe2+ + 2 L-Methionine + 2 5'-Deoxyadenosine + 2 Oxidized [2Fe-2S] ferredoxin (R12423, EC 2.8.1.8). Catalysed by lipoyl synthase: lipA (ABWH94_19225).
3) From the substrate of step 1: Octanoyl-[acp] => [Glycine cleavage system H]-N6-octanoyl-L-lysine. Octanoyl-[acp] + Glycine cleavage system H <=> [Glycine cleavage system H]-N6-octanoyl-L-lysine + Acyl-carrier protein (R12428, EC 2.3.1.181). Catalysed by lipoyl(octanoyl) transferase: lipB.
4) [Glycine cleavage system H]-N6-octanoyl-L-lysine => Dihydrolipoylprotein. [Glycine cleavage system H]-N6-octanoyl-L-lysine + [Fe-S] cluster scaffold protein carrying a [4Fe-4S]2+ cluster + 2 S-Adenosyl-L-methionine + 2 Reduced [2Fe-2S] ferredoxin + 8 H+ <=> Dihydrolipoylprotein + [Fe-S] cluster scaffold protein + 2 Hydrogen sulfide + 4 Fe2+ + 2 L-Methionine + 2 5'-Deoxyadenosine + 2 Oxidized [2Fe-2S] ferredoxin (R12424, EC 2.8.1.8). Catalysed by lipoyl synthase: lipA.

[Glycine cleavage system (module M00621, complete in this genome)]
1) Glycine + Lipoylprotein <=> [Protein]-S8-aminomethyldihydrolipoyllysine + CO2 (R03425, EC 1.4.4.2). Catalysed by glycine cleavage system P protein (glycine dehydrogenase): gcvP (ABWH94_07355).
2) [Protein]-S8-aminomethyldihydrolipoyllysine + Tetrahydrofolate <=> Dihydrolipoylprotein + 5,10-Methylenetetrahydrofolate + Ammonia (R04125, EC 2.1.2.10). Catalysed by glycine cleavage system T protein (aminomethyltransferase): gcvT (ABWH94_15710).
3) Dihydrolipoylprotein <=> Lipoylprotein. Dihydrolipoylprotein + NAD+ <=> Lipoylprotein + NADH + H+ (R03815, EC 1.8.1.4). Catalysed by dihydrolipoyl dehydrogenase: lpdA (ABWH94_12395), lpdA (ABWH94_16570), lpdA (ABWH94_16885).
4) From the substrate of step 2: Glycine + Tetrahydrofolate => Ammonia + 5,10-Methylenetetrahydrofolate. Glycine + Tetrahydrofolate + NAD+ <=> 5,10-Methylenetetrahydrofolate + Ammonia + CO2 + NADH + H+ (R01221, EC 1.4.1.27). Catalysed by glycine cleavage system P protein (glycine dehydrogenase): gcvP; dihydrolipoyl dehydrogenase: lpdA; glycine cleavage system T protein (aminomethyltransferase): gcvT; glycine cleavage system H protein: gcvH (ABWH94_00940).

[Further reactions]
* Pyruvate + Thiamin diphosphate => 2-(alpha-Hydroxyethyl)thiamine diphosphate. Pyruvate + Thiamin diphosphate <=> 2-(alpha-Hydroxyethyl)thiamine diphosphate + CO2 (R00014, EC 1.2.4.1). Catalysed by pyruvate dehydrogenase E1 component subunit alpha: pdhA (ABWH94_07290).
* 2-(alpha-Hydroxyethyl)thiamine diphosphate + Enzyme N6-(lipoyl)lysine <=> [Dihydrolipoyllysine-residue acetyltransferase] S-acetyldihydrolipoyllysine + Thiamin diphosphate (R03270, EC 1.2.4.1). Catalysed by pyruvate dehydrogenase E1 component subunit alpha: pdhA.
* Enzyme N6-(dihydrolipoyl)lysine <=> Enzyme N6-(lipoyl)lysine. Enzyme N6-(dihydrolipoyl)lysine + NAD+ <=> Enzyme N6-(lipoyl)lysine + NADH + H+ (R07618, EC 1.8.1.4). Catalysed by dihydrolipoyl dehydrogenase: lpdA.

[Modules complete in this genome]
* Glycine cleavage system (M00621)
* Lipoic acid biosynthesis, plants and bacteria, octanoyl-ACP => dihydrolipoyl-E2/H (M00881)
